One subsystem of EMBL GEMs Clostridium uliginosum DSM 12992, a genome-scale metabolic model of Clostridium uliginosum DSM 12992: 7 reactions and 5 genes.
The model file names no subsystems; reactions are grouped by the subsystem or pathway that their identifiers have in BiGG, VMH, KEGG or MetaCyc, so a group may be only a fragment of its pathway.

1. Aldehyde dehydrogenase  aminoacetaldehyde  NAD
   H2O + NAD+ + Aminoacetaldehyde → Glycine + H+ + NADH  (cytosol)

2. Beta glucosidase  cellobiose, EC 3.2.1.21, 3.2.1.74
   H2O + Cellobiose → 2 D-Glucose  (extracellular space)
   Genes: WP_090094228.1

3. Beta glucosidase  methyl alpha D glucoside, EC 3.2.1.21
   H2O + Alpha Methyl D glucoside → D-Glucose + Methanol  (extracellular space)
   Genes: WP_090094228.1

4. Beta glucosidase, EC 3.2.1.21
   H2O + Beta Methylglucoside → D-Glucose + Methanol  (extracellular space)
   Genes: WP_090094228.1

5. Gluconokinase, EC 2.7.1.12
   ATP + D Gluconate → 6-Phospho-D-gluconate + ADP + H+  (cytosol)
   Genes: WP_090094490.1

6. Maltodextrin glucosidase  dextrin
   2 H2O + Dextrin → 2 D-Glucose  (cytosol)
   Genes: WP_090089434.1

7. Salicin 6 phosphate glucohydrolase, EC 3.2.1.86
   H2O + Salicin 6-phosphate → D-Glucose 6-phosphate + 2 Hydroxymethyl phenol  (cytosol)
   Genes: WP_090091648.1 or WP_090091695.1

Subsystem: Carbohydrates and related molecules